A KEGG organism pathway
Organism: Brucella suis 1330 (Prokaryotes > Bacteria > Alphaproteobacteria > Brucella)
The steps and any description are KEGG's general ones. This genome's genes are matched to them by orthology.

## Reactions
  dTDP-4-oxo-6-deoxy-D-glucose <=> dTDP-4-dehydro-beta-L-rhamnose (R06514, EC 5.1.3.13). Catalysed by dTDP-4-dehydrorhamnose 3,5-epimerase: rfbC (BS1330_II0434).
  D-Glucose 1-phosphate <=> D-Glucose 6-phosphate (R08639, EC 5.4.2.2). Catalysed by phosphoglucomutase: pgm (BS1330_I0058).
  1D-myo-Inositol 3-phosphate => myo-Inositol. 1D-myo-Inositol 3-phosphate + H2O <=> myo-Inositol + Orthophosphate (R01187, EC 3.1.3.25). Catalysed by myo-inositol-1(or 4)-monophosphatase: BS1330_I1705, BS1330_II0209, BS1330_II0710.
  myo-Inositol => 2,4,6/3,5-Pentahydroxycyclohexanone. myo-Inositol + NAD+ <=> 2,4,6/3,5-Pentahydroxycyclohexanone + NADH + H+ (R01183, EC 1.1.1.18). Catalysed by myo-inositol 2-dehydrogenase / D-chiro-inositol 1-dehydrogenase: idhA (BS1330_II0704).
  D-Glucose => D-Glucose 6-phosphate. ATP + D-Glucose <=> ADP + D-Glucose 6-phosphate (R00299, EC 2.7.1.2). Catalysed by glucokinase: glk (BS1330_II1041).

## Compounds on the reference map, across all species
D-Glucose; D-Glucose 6-phosphate; D-Glucose 1-phosphate; myo-Inositol; Streptomycin; dTDP-4-dehydro-beta-L-rhamnose; 2,4,6/3,5-Pentahydroxycyclohexanone; dTDP-glucose; Streptidine 6-phosphate; Streptomycin 6-phosphate; 1-Amino-1-deoxy-scyllo-inositol; Dihydrostreptomycin 6-phosphate; 1-Amino-1-deoxy-scyllo-inositol 4-phosphate; 1-Guanidino-1-deoxy-scyllo-inositol 4-phosphate; 1D-1-Guanidino-3-amino-1,3-dideoxy-scyllo-inositol; dTDP-L-rhamnose; dTDP-L-dihydrostreptose; 1D-myo-Inositol 3-phosphate; 1-Guanidino-1-deoxy-scyllo-inositol; 1D-1-Guanidino-1-deoxy-3-dehydro-scyllo-inositol; O-(1->4)-alpha-L-Dihydrostreptosyl-streptidine 6-phosphate; NDP-N-methyl-L-glucosamine; N1-Amidinostreptamine 6-phosphate; dTDP-4-oxo-6-deoxy-D-glucose

Name of this pathway: Streptomycin biosynthesis - Brucella suis 1330
KEGG pathway bsi00521
Class: Metabolism > Biosynthesis of other secondary metabolites

Streptomycin is an aminocyclitol-aminoglycoside antibiotic produced by Streptomyces griseus. Streptomycin consists of aminocyclitol (streptidine), 6-deoxyhexose (streptose), and N-methyl-L-glucosamine moieties, which are formed by independent biosynthetic pathways. All of the moieties are derived from D-glucose. The streptidine moiety is synthesized via myo-inositol, which is then oxidized at C-1 and transaminated to give scyllo-inosamine. After phosphorylation, the compound is transamidinated by arginine. The same procedure is repeated at the C-3 position. The streptose moiety is made from D-glucose via a dTDP-glucose pathway. The exact biosynthetic route for the N-methyl-L-glucosamine moiety is unknown, though the biosynthetic gene cluster have been proposed.

## Related pathways
  Polyketide sugar unit biosynthesis
